Pathway: Alanine, aspartate and glutamate metabolism - Shimwellia blattae
KEGG pathway ebt00250
Organism: Shimwellia blattae (Prokaryotes > Bacteria > Enterobacteria > Shimwellia)
Genes are placed on KEGG's reference pathway by orthology. The organism may not use every step.
Class: Metabolism > Amino acid metabolism

GABA (gamma-Aminobutyrate) shunt (module M00027, partly present)
1. L-Glutamate => 4-Aminobutanoate. Reaction R00261. No gene is listed for this step.
2. 4-Aminobutanoate <=> Succinate semialdehyde. 4-Aminobutanoate + 2-Oxoglutarate <=> Succinate semialdehyde + L-Glutamate (R01648, EC 2.6.1.19). Catalysed by 4-aminobutyrate aminotransferase: goaG (EBL_c03310); 4-aminobutyrate aminotransferase / (S)-3-amino-2-methylpropionate transaminase / 5-aminovalerate transaminase: gabT (EBL_c30550).
3. Succinate semialdehyde => Succinate. Succinate semialdehyde + NAD+ + H2O <=> Succinate + NADH + H+ (R00713, EC 1.2.1.16, 1.2.1.24). Catalysed by succinate-semialdehyde dehydrogenase / glutarate-semialdehyde dehydrogenase: gabD (EBL_c30560), EBL_c19330; succinate-semialdehyde dehydrogenase: EBL_c16970. Alternatively: Succinate semialdehyde + NADP+ + H2O <=> Succinate + NADPH + H+ (R00714, EC 1.2.1.16, 1.2.1.79). Catalysed by succinate-semialdehyde dehydrogenase / glutarate-semialdehyde dehydrogenase: gabD, EBL_c19330; succinate-semialdehyde dehydrogenase: EBL_c16970.

Further reactions
* L-Glutamate <=> Ammonia + 2-Oxoglutarate. L-Glutamate + NADP+ + H2O <=> 2-Oxoglutarate + Ammonia + NADPH + H+ (R00248, EC 1.4.1.13, 1.4.1.4). Catalysed by glutamate dehydrogenase (NADP+): gdhA (EBL_c23450); glutamate synthase (NADPH) large chain: gltB (EBL_c03650); glutamate synthase (NADPH) small chain: gltD (EBL_c03640).
* L-Glutamine + 2-Oxoglutarate => L-Glutamate. 2 L-Glutamate + NADP+ <=> L-Glutamine + 2-Oxoglutarate + NADPH + H+ (R00114, EC 1.4.1.13). Catalysed by glutamate synthase (NADPH) large chain: gltB; glutamate synthase (NADPH) small chain: gltD.
* L-Glutamate => L-Glutamine. ATP + L-Glutamate + Ammonia <=> ADP + Orthophosphate + L-Glutamine (R00253, EC 6.3.1.2). Catalysed by glutamine synthetase: glnA (EBL_c39360).
* L-Glutamine => Ammonia + L-Glutamate. L-Glutamine + H2O <=> L-Glutamate + Ammonia (R00256, EC 3.5.1.2, 6.3.5.5). Catalysed by glutaminase: EBL_c16980; carbamoyl-phosphate synthase large subunit: carB (EBL_c33210); carbamoyl-phosphate synthase small subunit: carA (EBL_c33220).
* L-Glutamine => Carbamoyl phosphate. 2 ATP + L-Glutamine + HCO3- + H2O <=> 2 ADP + Orthophosphate + L-Glutamate + Carbamoyl phosphate (R00575, EC 6.3.5.5). Catalysed by carbamoyl-phosphate synthase large subunit: carB; carbamoyl-phosphate synthase small subunit: carA.
* 2-Oxoglutaramate => 2-Oxoglutarate. 2-Oxoglutaramate + H2O <=> 2-Oxoglutarate + Ammonia (R00269, EC 3.5.1.3). Catalysed by omega-amidase: EBL_c31370.
* L-Glutamine => D-Glucosamine 6-phosphate. L-Glutamine + D-Fructose 6-phosphate <=> L-Glutamate + D-Glucosamine 6-phosphate (R00768, EC 2.6.1.16). Catalysed by glutamine---fructose-6-phosphate transaminase (isomerizing): glmS (EBL_c39840).
* L-Glutamine => 5-Phosphoribosylamine. 5-Phosphoribosylamine + Diphosphate + L-Glutamate <=> L-Glutamine + 5-Phospho-alpha-D-ribose 1-diphosphate + H2O (R01072, EC 2.4.2.14). Catalysed by amidophosphoribosyltransferase: purF (EBL_c12350).
* (S)-1-Pyrroline-5-carboxylate <=> L-Glutamate. (S)-1-Pyrroline-5-carboxylate + NAD+ + 2 H2O <=> L-Glutamate + NADH + H+ (R00707, EC 1.2.1.88). Catalysed by RHH-type transcriptional regulator, proline utilization regulon repressor / proline dehydrogenase / delta 1-pyrroline-5-carboxylate dehydrogenase: putA (EBL_c24520).
* (S)-1-Pyrroline-5-carboxylate <=> L-Glutamate. (S)-1-Pyrroline-5-carboxylate + NADP+ + 2 H2O <=> L-Glutamate + NADPH + H+ (R00708, EC 1.2.1.88). Catalysed by RHH-type transcriptional regulator, proline utilization regulon repressor / proline dehydrogenase / delta 1-pyrroline-5-carboxylate dehydrogenase: putA.
* L-Alanine <=> Pyruvate. L-Alanine + 2-Oxoglutarate <=> Pyruvate + L-Glutamate (R00258, EC 2.6.1.2). Catalysed by alanine-synthesizing transaminase: yfbQ (EBL_c12640).
* 2-Oxosuccinamate => Oxaloacetate. 2-Oxosuccinamate + H2O <=> Oxaloacetate + Ammonia (R00348, EC 3.5.1.3). Catalysed by omega-amidase: EBL_c31370.
* L-Aspartate <=> Oxaloacetate. L-Aspartate + 2-Oxoglutarate <=> Oxaloacetate + L-Glutamate (R00355, EC 2.6.1.1). Catalysed by aspartate aminotransferase: aspC (EBL_c24920).
* L-Aspartate => Oxaloacetate. L-Aspartate + H2O + Oxygen <=> Oxaloacetate + Ammonia + Hydrogen peroxide (R00357, EC 1.4.3.16). Catalysed by L-aspartate oxidase: nadB (EBL_c09890).
* L-Aspartate => L-Asparagine. ATP + L-Aspartate + Ammonia <=> AMP + Diphosphate + L-Asparagine (R00483, EC 6.3.1.1). Catalysed by aspartate--ammonia ligase: asnA (EBL_c39680).
* L-Asparagine => L-Aspartate. L-Asparagine + H2O <=> L-Aspartate + Ammonia (R00485, EC 3.5.1.1). Catalysed by L-asparaginase: ansB (EBL_c34240), ansA (EBL_c23500).
* L-Aspartate => Fumarate. L-Aspartate <=> Fumarate + Ammonia (R00490, EC 4.3.1.1). Catalysed by aspartate ammonia-lyase: EBL_c36030.
* L-Aspartate <=> L-Asparagine. ATP + L-Aspartate + L-Glutamine + H2O <=> AMP + Diphosphate + L-Asparagine + L-Glutamate (R00578, EC 6.3.5.4). Catalysed by asparagine synthase (glutamine-hydrolysing): asnB (EBL_c27020).
* L-Aspartate => N6-(1,2-Dicarboxyethyl)-AMP. GTP + IMP + L-Aspartate <=> GDP + Orthophosphate + N6-(1,2-Dicarboxyethyl)-AMP (R01135, EC 6.3.4.4). Catalysed by adenylosuccinate synthase: EBL_c35700.
* N6-(1,2-Dicarboxyethyl)-AMP => Fumarate. N6-(1,2-Dicarboxyethyl)-AMP <=> Fumarate + AMP (R01083, EC 4.3.2.2). Catalysed by adenylosuccinate lyase: purB (EBL_c23730).
* L-Aspartate => N-Carbamoyl-L-aspartate. Carbamoyl phosphate + L-Aspartate <=> Orthophosphate + N-Carbamoyl-L-aspartate (R01397, EC 2.1.3.2). Catalysed by aspartate carbamoyltransferase catalytic subunit: pyrB (EBL_c35050); aspartate carbamoyltransferase regulatory subunit: pyrI (EBL_c35060).
* L-Aspartate => N-(L-Arginino)succinate. ATP + L-Citrulline + L-Aspartate <=> AMP + Diphosphate + N-(L-Arginino)succinate (R01954, EC 6.3.4.5). Catalysed by argininosuccinate synthase: argG (EBL_c04130).
* N-(L-Arginino)succinate => Fumarate. N-(L-Arginino)succinate <=> Fumarate + L-Arginine (R01086, EC 4.3.2.1). Catalysed by argininosuccinate lyase: argH (EBL_c38460).

Compounds on the reference map, across all species
Ammonia; Pyruvate; L-Glutamate; 2-Oxoglutarate; Oxaloacetate; L-Alanine; Succinate; L-Aspartate; L-Glutamine; Fumarate; L-Asparagine; Citrate; Carbamoyl phosphate; Succinate semialdehyde; 4-Aminobutanoate; D-Glucosamine 6-phosphate; D-Aspartate; N-Carbamoyl-L-aspartate; 2-Oxoglutaramate; N-Acetyl-L-aspartate; 2-Oxosuccinamate; 5-Phosphoribosylamine; N-(L-Arginino)succinate; N6-(1,2-Dicarboxyethyl)-AMP; (S)-1-Pyrroline-5-carboxylate; N-Acetylaspartylglutamate; beta-Citryl-L-glutamate; N-Acetylaspartylglutamylglutamate

Related pathways
* Glycolysis / Gluconeogenesis; Citrate cycle (TCA cycle); Arginine biosynthesis; Purine metabolism; Pyrimidine metabolism; Glycine, serine and threonine metabolism; Monobactam biosynthesis; Lysine biosynthesis; Arginine and proline metabolism; Histidine metabolism; beta-Alanine metabolism; Cyanoamino acid metabolism; D-Amino acid metabolism; Glutathione metabolism; Amino sugar and nucleotide sugar metabolism; Pyruvate metabolism; Glyoxylate and dicarboxylate metabolism; Butanoate metabolism; C5-Branched dibasic acid metabolism; Nicotinate and nicotinamide metabolism; Pantothenate and CoA biosynthesis; Porphyrin metabolism; Nitrogen metabolism
